Organism: Pedobacter aquae. Proteins placed by automatic annotation (unreviewed entries).

Sub-pathway: adenosylcobalamin from cob(II)yrinate a,c-diamide
Step 2 of 7: corrinoid adenosyltransferase (EC 2.5.1.17). Genes: FYC62_07285 (A0A5C0VKK4)
  2 cob(II)alamin + reduced [electron-transfer flavoprotein] + 2 ATP = 2 adenosylcob(III)alamin + 2 triphosphate + oxidized [electron-transfer flavoprotein] + 3 H(+) [RHEA:28671]
  2 cob(II)yrinate a,c diamide + reduced [electron-transfer flavoprotein] + 2 ATP = 2 adenosylcob(III)yrinate a,c-diamide + 2 triphosphate + oxidized [electron-transfer flavoprotein] + 3 H(+) [RHEA:11528]
Step 5 of 7: adenosylcobinamide-phosphate guanylyltransferase (EC 2.7.7.62); adenosylcobinamide kinase (EC 2.7.1.156). Genes: FYC62_05070 (A0A5C0VF55)
  adenosylcob(III)inamide phosphate + GTP + H(+) = adenosylcob(III)inamide-GDP + diphosphate [RHEA:22712]
  adenosylcob(III)inamide + ATP = adenosylcob(III)inamide phosphate + ADP + H(+) [RHEA:15769]
  adenosylcob(III)inamide + GTP = adenosylcob(III)inamide phosphate + GDP + H(+) [RHEA:15765]
Step 7 of 7: adenosylcobinamide-GDP ribazoletransferase (EC 2.7.8.26). Genes: cobS (FYC62_04725, A0A5C0VGQ5)
  alpha-ribazole 5'-phosphate + adenosylcob(III)inamide-GDP = adenosylcob(III)alamin 5'-phosphate + GMP + H(+) [RHEA:23560]
  alpha-ribazole + adenosylcob(III)inamide-GDP = adenosylcob(III)alamin + GMP + H(+) [RHEA:16049]

Pathway: adenosylcobalamin biosynthesis (cofactor biosynthesis) in Pedobacter aquae.
